# signalling > receptor kinases > DUF 26;protein

Organism: Chlamydomonas reinhardtii
Source: MapMan bin assignment (MapMan 3, JGI v5.5)

signalling > receptor kinases > DUF 26;protein > postranslational modification (1):
- CHLRE_02g142466v5 (uncharacterized protein)

Parent bin: signalling > receptor kinases
Child terms with annotated genes: signalling > receptor kinases > DUF 26;protein > postranslational modification (1)
